Organism: Acer truncatum
Source: MapMan bin assignment (PLAZA 5.0)

Genes assigned to this bin (2):
- Atru.chr11.2373
- Atru.chr6.2597

MapMan bin: Multi-process regulation > circadian clock system > morning element regulation > activation factor (TCP20)
Identifier: 27.1.5.2
Parent bin: Multi-process regulation > circadian clock system > morning element regulation
